Glycine biosynthesis in Marixanthomonas spongiae

Class: Amino-acid biosynthesis. Proteins placed by automatic annotation (unreviewed entries).

Sub-pathway: glycine from L-serine
Step 1 of 1: glycine hydroxymethyltransferase (EC 2.1.2.1). Genes: glyA (DDV96_12800, A0A2U0HXR2)
  (6R)-5,10-methylene-5,6,7,8-tetrahydrofolate + glycine + H2O = (6S)-5,6,7,8-tetrahydrofolate + L-serine [RHEA:15481]
